tRNA modification in Rhodanobacter denitrificans 2APBS1

Genome GCF_000230695.2 (Gammaproteobacteria); 41 of 67 orthologous groups present.

- DusA, tRNA-dihydrouridine synthase (COG0042; EC 1.3.1.91): R2APBS1_RS02450 (WP_015446735.1, 328 aa), R2APBS1_RS15960 (WP_015448718.1, 328 aa)
  (1) 5,6-dihydrouridine(20) in tRNA + NADP(+) = uridine(20) in tRNA + NADPH + H(+). (2) 5,6-dihydrouridine(20) in tRNA + NAD(+) = uridine(20) in tRNA + NADH + H(+)
- MiaA, tRNA A37 N6-isopentenylltransferase MiaA (COG0324; EC 2.5.1.75): R2APBS1_RS07665 (WP_015447477.1, 322 aa)
  adenosine(37) in tRNA + dimethylallyl diphosphate = N(6)-dimethylallyladenosine(37) in tRNA + diphosphate
- MiaB, tRNA A37 methylthiotransferase MiaB (COG0621; EC 2.8.4.3): R2APBS1_RS06525 (WP_041676868.1, 445 aa), R2APBS1_RS14315 (WP_015448467.1, 450 aa)
  N(6)-dimethylallyladenosine(37) in tRNA + (sulfur carrier)-SH + AH2 + 2 S-adenosyl-L-methionine = 2-methylsulfanyl-N(6)-dimethylallyladenosine(37) in tRNA + (sulfur carrier)-H + 5'-deoxyadenosine + L-methionine + A + S-adenosyl-L-homocysteine + 2 H(+)
- TsaB, tRNA A37 threonylcarbamoyladenosine modification protein TsaB (COG1214): R2APBS1_RS15300 (WP_015448618.1, 230 aa)
- TsaC, tRNA A37 threonylcarbamoyladenosine synthetase subunit TsaC/SUA5/YrdC (COG0009; EC 2.7.7.87): R2APBS1_RS17920 (WP_015449008.1, 190 aa)
  L-threonine + hydrogencarbonate + ATP = L-threonylcarbamoyladenylate + diphosphate + H2O
- TsaD, tRNA A37 threonylcarbamoyltransferase TsaD (COG0533; EC 2.3.1.234): R2APBS1_RS01405 (WP_015446569.1, 349 aa)
  L-threonylcarbamoyladenylate + adenosine(37) in tRNA = N(6)-L-threonylcarbamoyladenosine(37) in tRNA + AMP + H(+)
- TsaE, tRNA A37 threonylcarbamoyladenosine biosynthesis protein TsaE (COG0802): R2APBS1_RS12600 (WP_015448202.1, 161 aa)
- TcdA, tRNA A37 threonylcarbamoyladenosine dehydratase (COG1179): R2APBS1_RS12940 (WP_041676777.1, 262 aa), R2APBS1_RS14835 (WP_244868492.1, 331 aa)
- Bud32, tRNA A37 threonylcarbamoyltransferase component Bud32 (COG3642): R2APBS1_RS07025 (WP_015447392.1, 243 aa)
- TrmB, tRNA G46 N7-methylase TrmB (COG0220; EC 2.1.1.33): R2APBS1_RS16085 (WP_015448734.1, 233 aa)
  guanosine(46) in tRNA + S-adenosyl-L-methionine = N(7)-methylguanosine(46) in tRNA + S-adenosyl-L-homocysteine
- TrmD, tRNA G37 N-methylase TrmD (COG0336; EC 2.1.1.228): R2APBS1_RS05805 (WP_007510515.1, 257 aa)
  guanosine(37) in tRNA + S-adenosyl-L-methionine = N(1)-methylguanosine(37) in tRNA + S-adenosyl-L-homocysteine + H(+)
- MnmA, tRNA U34 2-thiouridine synthase MnmA/TrmU, contains the PP-loop ATPase domain (COG0482; EC 2.8.1.13): R2APBS1_RS07890 (WP_015447509.1, 382 aa)
  S-sulfanyl-L-cysteinyl-[protein] + uridine(34) in tRNA + AH2 + ATP = 2-thiouridine(34) in tRNA + L-cysteinyl-[protein] + A + AMP + diphosphate + H(+)
- MnmE, tRNA U34 5-carboxymethylaminomethyl modifying GTPase MnmE/TrmE (COG0486): R2APBS1_RS19220 (WP_015449212.1, 447 aa)
- MnmG, tRNA U34 5-carboxymethylaminomethyl modifying enzyme MnmG/GidA (COG0445): R2APBS1_RS17885 (WP_007513546.1, 625 aa)
- PcnB, tRNA nucleotidyltransferase/poly(A) polymerase (COG0617; EC 2.7.7.72): R2APBS1_RS01125 (WP_007508890.1, 415 aa), R2APBS1_RS12635 (WP_015448207.1, 450 aa)
  a tRNA precursor + 2 CTP + ATP = a tRNA with a 3' CCA end + 3 diphosphate
- QueA, S-adenosylmethionine:tRNA-ribosyltransferase-isomerase (queuine synthetase) (COG0809; EC 2.4.99.17): R2APBS1_RS05215 (WP_041676862.1, 343 aa)
  7-aminomethyl-7-carbaguanosine(34) in tRNA + S-adenosyl-L-methionine = epoxyqueuosine(34) in tRNA + adenine + L-methionine + 2 H(+)
- QueC, 7-cyano-7-deazaguanine synthase (queuosine biosynthesis) (COG0603; EC 6.3.4.20): R2APBS1_RS03515 (WP_015446905.1, 228 aa)
  7-carboxy-7-carbaguanine + NH4(+) + 2 ATP = 7-cyano-7-carbaguanine + 2 AMP + 2 diphosphate + 2 H(+)
- QueD, 6-pyruvoyl-tetrahydropterin synthase (COG0720; EC 4.1.2.50): R2APBS1_RS18385 (WP_007512421.1, 120 aa)
  7,8-dihydroneopterin 3'-triphosphate + H2O = 6-carboxy-5,6,7,8-tetrahydropterin + triphosphate + acetaldehyde + 2 H(+)
- QueE, 7-carboxy-7-deazaguanine synthase NrdG/QueE (COG0602; EC:4.3.99.3): R2APBS1_RS03510 (WP_015446904.1, 230 aa)
  6-carboxy-5,6,7,8-tetrahydropterin + H(+) = 7-carboxy-7-carbaguanine + NH4(+)
- QueFC, NADPH-dependent 7-cyano-7-deazaguanine reductase QueF, C-terminal domain (COG0780; EC 1.7.1.13): R2APBS1_RS17575 (WP_007513627.1, 274 aa)
  7-aminomethyl-7-carbaguanine + 2 NADP(+) = 7-cyano-7-carbaguanine + 2 NADPH + 3 H(+)
- QueG, Epoxyqueuosine reductase QueG (queuosine biosynthesis) (COG1600; EC 1.17.99.6): R2APBS1_RS12610 (WP_015448204.1, 365 aa)
  epoxyqueuosine(34) in tRNA + AH2 = queuosine(34) in tRNA + A + H2O
- SpoU, tRNA G18 (ribose-2'-O)-methylase SpoU (COG0566; EC 2.1.1.34): R2APBS1_RS07835 (WP_015447505.1, 248 aa)
  guanosine(18) in tRNA + S-adenosyl-L-methionine = 2'-O-methylguanosine(18) in tRNA + S-adenosyl-L-homocysteine + H(+)
- TadA, tRNA(Arg) A34 adenosine deaminase TadA (COG0590; EC 3.5.4.33): R2APBS1_RS03565 (WP_015446912.1, 186 aa), R2APBS1_RS08645 (WP_027489550.1, 162 aa)
  adenosine(34) in tRNA + H2O + H(+) = inosine(34) in tRNA + NH4(+)
- RluF, tRNA(Tyr)-35 pseudouridylate synthase RluF (COG1187): R2APBS1_RS01410 (WP_015446570.1, 239 aa), R2APBS1_RS07480 (WP_015447453.1, 505 aa), R2APBS1_RS07635 (WP_015447471.1, 262 aa), R2APBS1_RS11845 (WP_007509140.1, 233 aa), R2APBS1_RS11895 (WP_015448098.1, 240 aa), R2APBS1_RS18120 (WP_015449045.1, 178 aa)
- Tgt, Queuine/archaeosine tRNA-ribosyltransferase (COG0343; EC 2.4.2.29): R2APBS1_RS05220 (WP_041676675.1, 375 aa)
  7-aminomethyl-7-carbaguanine + guanosine(34) in tRNA = 7-aminomethyl-7-carbaguanosine(34) in tRNA + guanine
- TilS, tRNA(Ile)-lysidine synthase TilS/MesJ or tRNA-C32 2-thiocytidine synthase TtcA (COG0037; EC 6.3.4.19;EC 2.8.1.-): R2APBS1_RS04995 (WP_015447097.1, 434 aa), R2APBS1_RS17405 (WP_015448923.1, 285 aa)
  cytidine(34) in tRNA(Ile2) + L-lysine + ATP = lysidine(34) in tRNA(Ile2) + AMP + diphosphate + H(+)
- Trm4, tRNA-C34 or C48 C5-methylase Trm4/Trm9 (COG0144; EC:2.1.1.229;EC 2.1.1.-): R2APBS1_RS17950 (WP_015449014.1, 433 aa)
  5-(carboxymethyl)uridine(34) in tRNA + S-adenosyl-L-methionine = 5-(2-methoxy-2-oxoethyl)uridine(34) in tRNA + S-adenosyl-L-homocysteine
- Trm7, tRNA-C32/G34 (ribose-2'-O)-methylase Trm7 (COG0293; EC 2.1.1.205): R2APBS1_RS11120 (WP_007511227.1, 216 aa)
  cytidine(32)/guanosine(34) in tRNA + 2 S-adenosyl-L-methionine = 2'-O-methylcytidine(32)/2'-O-methylguanosine(34) in tRNA + 2 S-adenosyl-L-homocysteine + 2 H(+)
- TrmA, tRNA/tmRNA/rRNA uracil-C5-methylase, TrmA/RlmC/RlmD family (COG2265; EC 2.1.1.35;EC 2.1.1.189;EC 2.1.1.190): R2APBS1_RS10875 (WP_015447995.1, 445 aa)
  uridine(54) in tRNA + S-adenosyl-L-methionine = 5-methyluridine(54) in tRNA + S-adenosyl-L-homocysteine + H(+); uridine(747) in 23S rRNA + S-adenosyl-L-methionine = 5-methyluridine(747) in 23S rRNA + S-adenosyl-L-homocysteine + H(+); uridine(1939) in 23S rRNA + S-adenosyl-L-methionine = 5-methyluridine(1939) in 23S rRNA + S-adenosyl-L-homocysteine + H(+)
- TrmJ, tRNA-C32,U32 (ribose-2'-O)-methylase TrmJ or a related methyltransferase (COG0565; EC 2.1.1.200): R2APBS1_RS15150 (WP_015448600.1, 252 aa)
  (1) cytidine(32) in tRNA + S-adenosyl-L-methionine = 2'-O-methylcytidine(32) in tRNA + S-adenosyl-L-homocysteine + H(+). (2) uridine(32) in tRNA + S-adenosyl-L-methionine = 2'-O-methyluridine(32) in tRNA + S-adenosyl-L-homocysteine + H(+)
- Dcm, tRNA-C38 C5-methylase DNMT2/TRDMT1 (COG0270; EC 2.1.1.204): R2APBS1_RS02040 (WP_015446668.1, 337 aa)
  cytidine(38) in tRNA + S-adenosyl-L-methionine = 5-methylcytidine(38) in tRNA + S-adenosyl-L-homocysteine + H(+)
- CmoB, tRNA-U34 carboxymethyltransferase CmoB (COG0500; EC 2.5.1.-): R2APBS1_RS02130 (WP_015446686.1, 218 aa)
- CmoM, tRNA-U34 5-carboxymethoxyuridine methylase CmoM (COG2227; EC:2.1.1.-): R2APBS1_RS03235 (WP_015446865.1, 294 aa), R2APBS1_RS03630 (WP_015446922.1, 253 aa), R2APBS1_RS03680 (WP_015446928.1, 269 aa), R2APBS1_RS05675 (WP_007510449.1, 218 aa), R2APBS1_RS05840 (WP_015447211.1, 234 aa), R2APBS1_RS17685 (WP_015448966.1, 236 aa), R2APBS1_RS19530 (WP_015447044.1, 360 aa)
- TapT, tRNA-U47 aminocarboxypropyltransferase TapT (COG1187; EC:2.5.1.25): R2APBS1_RS01410 (WP_015446570.1, 239 aa), R2APBS1_RS07480 (WP_015447453.1, 505 aa), R2APBS1_RS07635 (WP_015447471.1, 262 aa), R2APBS1_RS11845 (WP_007509140.1, 233 aa), R2APBS1_RS11895 (WP_015448098.1, 240 aa), R2APBS1_RS18120 (WP_015449045.1, 178 aa)
  a uridine in tRNA + S-adenosyl-L-methionine = a 3-[(3S)-3-amino-3-carboxypropyl]uridine in tRNA + S-methyl-5'-thioadenosine + H(+)
- TrmL, tRNA(Leu) C34 or U34 (ribose-2'-O)-methylase TrmL, contains SPOUT domain (COG0219; EC 2.1.1.207): R2APBS1_RS17440 (WP_015448928.1, 156 aa)
  (1) cytidine(34) in tRNA + S-adenosyl-L-methionine = 2'-O-methylcytidine(34) in tRNA + S-adenosyl-L-homocysteine + H(+). (2) 5-carboxymethylaminomethyluridine(34) in tRNA(Leu) + S-adenosyl-L-methionine = 5-carboxymethylaminomethyl-2'-O-methyluridine(34) in tRNA(Leu) + S-adenosyl-L-homocysteine + H(+)
- TrmO, tRNA (Thr-GGU) A37 N6-methylase (COG1720; EC 2.1.1.-): R2APBS1_RS02225 (WP_015446701.1, 187 aa)
- TrmR, tRNA 5-hydroxyU34 O-methylase TrmR/YrrM (COG4122; EC 2.1.1.-): R2APBS1_RS04055 (WP_027490783.1, 228 aa)
- Trm14, tRNA-G6 N2-methylase Trm14 (COG0116; EC 2.1.1.256): R2APBS1_RS13165 (WP_015448287.1, 728 aa)
  guanosine(6) in tRNA + S-adenosyl-L-methionine = N(2)-methylguanosine(6) in tRNA + S-adenosyl-L-homocysteine + H(+)
- TruA, tRNA-U38,U39,U40 pseudouridine synthase TruA (COG0101; EC 5.4.99.12): R2APBS1_RS06605 (WP_015447326.1, 260 aa)
  uridine(38/39/40) in tRNA = pseudouridine(38/39/40) in tRNA
- TruB, tRNA-U55 pseudouridine synthase TruB (COG0130; EC 5.4.99.25): R2APBS1_RS07260 (WP_015447418.1, 308 aa)
  uridine(55) in tRNA = pseudouridine(55) in tRNA
- TruD, tRNA(Glu) U13 pseudouridine synthase TruD (COG0585; EC 5.4.99.27): R2APBS1_RS11160 (WP_015448015.1, 336 aa)
  uridine(13) in tRNA = pseudouridine(13) in tRNA
Not found in this genome: MiaE (COG4445), Pcc1 (COG2892), Trm11 (COG1041), MnmC (COG4121), CCA1 (COG1746), Cgi121 (COG1617), Gcd14 (COG2519), Pus10 (COG1258), SEN2 (COG1676), SelU (COG2603), Tan1 (COG1818), Thg1 (COG4021), TiaS (COG1571), TmcA (COG1444), TmcAL (COG1323), Trl1 (COG5324), Trm5 (COG2520), TrmFO (COG1206), TrmK (COG2384), TrmN6 (COG4123), TrmY (COG1901), Trm1 (COG1867), Trm10 (COG2419), Tyw1 (COG0731), Tyw3 (COG1590),  (COG2117)
